Pathway: Biotin metabolism - Kaistia sp. 32K
KEGG pathway kai00780
Organism: Kaistia sp. 32K (Prokaryotes > Bacteria > Alphaproteobacteria > Kaistia)
Genes are placed on KEGG's reference pathway by orthology. The organism may not use every step.
Class: Metabolism > Metabolism of cofactors and vitamins

## Biotin biosynthesis, pimeloyl-ACP/CoA => biotin (module M00123, complete in this genome)
(1) Pimeloyl-[acyl-carrier protein] => 8-Amino-7-oxononanoate. Pimeloyl-[acyl-carrier protein] + L-Alanine <=> 8-Amino-7-oxononanoate + Acyl-carrier protein + CO2 (R10124, EC 2.3.1.47). Catalysed by 8-amino-7-oxononanoate synthase: K32_09380.
(2) New starting compound: Pimeloyl-CoA => 8-Amino-7-oxononanoate. Pimeloyl-CoA + L-Alanine <=> 8-Amino-7-oxononanoate + CoA + CO2 (R03210, EC 2.3.1.47). Catalysed by 8-amino-7-oxononanoate synthase: K32_09380.
(3) 8-Amino-7-oxononanoate => 7,8-Diaminononanoate. S-Adenosyl-L-methionine + 8-Amino-7-oxononanoate <=> S-Adenosyl-4-methylthio-2-oxobutanoate + 7,8-Diaminononanoate (R03231, EC 2.6.1.62). Catalysed by adenosylmethionine---8-amino-7-oxononanoate aminotransferase: K32_09370.
(4) 7,8-Diaminononanoate => Dethiobiotin. ATP + 7,8-Diaminononanoate + CO2 <=> ADP + Orthophosphate + Dethiobiotin (R03182, EC 6.3.3.3). Catalysed by dethiobiotin synthetase: bioD (K32_39160).
(5) Dethiobiotin => Biotin. Dethiobiotin + Sulfur donor + 2 S-Adenosyl-L-methionine + 2 e- + 2 H+ <=> Biotin + 2 L-Methionine + 2 5'-Deoxyadenosine (R01078, EC 2.8.1.6). Catalysed by biotin synthase: bioB (K32_39170).

## Pimeloyl-ACP biosynthesis, BioC-BioH pathway, malonyl-ACP => pimeloyl-ACP (module M00572, partly present)
(1) Malonyl-[acyl-carrier protein] => Malonyl-[acp] methyl ester. Reaction R09543. No gene is listed for this step.
(2) Malonyl-[acp] methyl ester => 3-Ketoglutaryl-[acp] methyl ester. Malonyl-[acp] methyl ester + Malonyl-[acyl-carrier protein] <=> 3-Ketoglutaryl-[acp] methyl ester + CO2 + Acyl-carrier protein (R10115, EC 2.3.1.179, 2.3.1.41). Catalysed by 3-oxoacyl-[acyl-carrier-protein] synthase I: fabB (K32_46210); 3-oxoacyl-[acyl-carrier-protein] synthase II: fabF_1 (K32_15440), fabF_2 (K32_45830), K32_45840.
(3) 3-Ketoglutaryl-[acp] methyl ester => 3-Hydroxyglutaryl-[acp] methyl ester. 3-Ketoglutaryl-[acp] methyl ester + NADPH + H+ <=> 3-Hydroxyglutaryl-[acp] methyl ester + NADP+ (R10116, EC 1.1.1.100). Catalysed by 3-oxoacyl-[acyl-carrier protein] reductase: fabG1 (K32_05230), fabG_2 (K32_06380), fabG_3 (K32_15420), K32_25660, K32_26160, K32_36290, K32_39520, K32_40270, K32_46970, K32_47060.
(4) 3-Hydroxyglutaryl-[acp] methyl ester => Enoylglutaryl-[acp] methyl ester. 3-Hydroxyglutaryl-[acp] methyl ester <=> Enoylglutaryl-[acp] methyl ester + H2O (R10117, EC 4.2.1.59). Catalysed by 3-hydroxyacyl-[acyl-carrier-protein] dehydratase: fabZ (K32_22900), K32_45850.
(5) Enoylglutaryl-[acp] methyl ester => Glutaryl-[acp] methyl ester. Enoylglutaryl-[acp] methyl ester + NADPH + H+ <=> Glutaryl-[acp] methyl ester + NADP+ (R10118, EC 1.3.1.10). Catalysed by enoyl-[acyl-carrier protein] reductase I: K32_11460, K32_46220.
(6) Glutaryl-[acp] methyl ester => 3-Ketopimeloyl-[acp] methyl ester. Glutaryl-[acp] methyl ester + Malonyl-[acyl-carrier protein] <=> 3-Ketopimeloyl-[acp] methyl ester + CO2 + Acyl-carrier protein (R10119, EC 2.3.1.179, 2.3.1.41). Catalysed by 3-oxoacyl-[acyl-carrier-protein] synthase I: fabB; 3-oxoacyl-[acyl-carrier-protein] synthase II: fabF_1, fabF_2, K32_45840.
(7) 3-Ketopimeloyl-[acp] methyl ester => 3-Hydroxypimeloyl-[acp] methyl ester. 3-Ketopimeloyl-[acp] methyl ester + NADPH + H+ <=> 3-Hydroxypimeloyl-[acp] methyl ester + NADP+ (R10120, EC 1.1.1.100). Catalysed by 3-oxoacyl-[acyl-carrier protein] reductase: fabG1, fabG_2, fabG_3, K32_25660, K32_26160, K32_36290, K32_39520, K32_40270, K32_46970, K32_47060.
(8) 3-Hydroxypimeloyl-[acp] methyl ester => Enoylpimeloyl-[acp] methyl ester. 3-Hydroxypimeloyl-[acp] methyl ester <=> Enoylpimeloyl-[acp] methyl ester + H2O (R10121, EC 4.2.1.59). Catalysed by 3-hydroxyacyl-[acyl-carrier-protein] dehydratase: fabZ, K32_45850.
(9) Enoylpimeloyl-[acp] methyl ester => Pimeloyl-[acyl-carrier protein] methyl ester. Enoylpimeloyl-[acp] methyl ester + NADPH + H+ <=> Pimeloyl-[acyl-carrier protein] methyl ester + NADP+ (R10122, EC 1.3.1.10). Catalysed by enoyl-[acyl-carrier protein] reductase I: K32_11460, K32_46220.
(10) Pimeloyl-[acyl-carrier protein] methyl ester => Pimeloyl-[acyl-carrier protein]. Reaction R09725. No gene is listed for this step.

## Further reactions
- 8-Amino-7-(carboxyamino)nonanoate => Dethiobiotin. 8-Amino-7-(carboxyamino)nonanoate + ATP <=> Dethiobiotin + ADP + Orthophosphate (R12934, EC 6.3.3.3). Catalysed by dethiobiotin synthetase: bioD.
- Biotin => Biotinyl-5'-AMP. ATP + Biotin <=> Diphosphate + Biotinyl-5'-AMP (R01074, EC 6.3.4.15). Catalysed by BirA family transcriptional regulator, biotin operon repressor / biotin---[acetyl-CoA-carboxylase] ligase: K32_23210.
- Biotinyl-5'-AMP => Holo-[carboxylase]. Biotinyl-5'-AMP + Apo-[carboxylase] <=> AMP + Holo-[carboxylase] (R05145, EC 6.3.4.15). Catalysed by BirA family transcriptional regulator, biotin operon repressor / biotin---[acetyl-CoA-carboxylase] ligase: K32_23210.
- Biotin sulfoxide => Biotin. Biotin sulfoxide + NADPH + H+ <=> Biotin + NADP+ + H2O (R10127, EC 1.-.-.-). Catalysed by biotin/methionine sulfoxide reductase: bisC (K32_34500).

## Modules complete in this genome
- Biotin biosynthesis, pimeloyl-ACP/CoA => biotin (M00123)
